Glycine and Serine Metabolism in Aquifex aeolicus VF5
Subsystem of EMBL GEMs Aquifex aeolicus VF5, a genome-scale metabolic model of Aquifex aeolicus VF5. It holds 4 reactions and 3 genes.
The model file names no subsystems; reactions are grouped by the subsystem or pathway that their identifiers have in BiGG, VMH, KEGG or MetaCyc, so a group may be only a fragment of its pathway.

1. Glycine hydroxymethyltransferase, reversible (GHMT2r), EC 2.1.2.1
   L-Serine + 5,6,7,8-Tetrahydrofolate ⇌ Glycine + H2O + 5,10-Methylenetetrahydrofolate  (cytosol)
   Genes: NP_213336.1

2. Glycine C-acetyltransferase (GLYAT), EC 2.3.1.37
   Acetyl-CoA + Glycine ⇌ L-2-Amino-3-oxobutanoate + Coenzyme A  (cytosol)
   Genes: NP_213435.1

3. Phosphoglycerate dehydrogenase (PGCD), EC 1.1.1.95
   3-Phospho-D-glycerate + Nicotinamide adenine dinucleotide → 3-Phosphohydroxypyruvate + H+ + Nicotinamide adenine dinucleotide - reduced  (cytosol)
   Genes: NP_214309.1

4. Phosphoserine transaminase (PSERT), EC 2.6.1.52
   3-Phosphohydroxypyruvate + L-Glutamate → 2-Oxoglutarate + O-Phospho-L-serine  (cytosol)

Genes: NP_213336.1, NP_213435.1, NP_214309.1